AMP biosynthesis via de novo pathway in Letharia lupina

Class: Purine metabolism. Proteins placed by automatic annotation (unreviewed entries).

Sub-pathway: AMP from IMP
Step 1 of 2: adenylosuccinate synthase (EC 6.3.4.4). Genes: HO133_002258 (A0A8H6FB46)
  IMP + L-aspartate + GTP = N(6)-(1,2-dicarboxyethyl)-AMP + GDP + phosphate + 2 H(+) [RHEA:15753]
